Starch and sucrose metabolism - Geobacillus kaustophilus
KEGG pathway gka00500
Organism: Geobacillus kaustophilus (Prokaryotes > Bacteria > Bacilli > Geobacillus)
The steps and any description are KEGG's general ones. This genome's genes are matched to them by orthology.
Class: Metabolism > Carbohydrate metabolism

Reactions
* D-Glucose 1-phosphate => UDP-glucose. UTP + D-Glucose 1-phosphate <=> Diphosphate + UDP-glucose (R00289, EC 2.7.7.9). Catalysed by UTP--glucose-1-phosphate uridylyltransferase: GK3269, GK3320.
* Starch => D-Glucose 1-phosphate. Starch + Orthophosphate <=> Amylose + D-Glucose 1-phosphate (R02111, EC 2.4.1.1). Catalysed by pullulanase: GK2827.
* D-Glucose 1-phosphate <=> D-Glucose 6-phosphate (R08639, EC 5.4.2.2). Catalysed by phosphoglucomutase: GK0570, GK3297; phosphomannomutase / phosphoglucomutase: GK0363.
* D-Glucose => D-Glucose 6-phosphate. ATP + D-Glucose <=> ADP + D-Glucose 6-phosphate (R00299, EC 2.7.1.2). Catalysed by glucokinase: glcK (GK2442).
* alpha,alpha-Trehalose => D-Glucose. alpha,alpha-Trehalose + H2O <=> 2 D-Glucose (R00010, EC 3.2.1.28). Catalysed by alpha,alpha-trehalase: GK1678.
* D-Glucose 6-phosphate <=> D-Fructose 6-phosphate (R00771, EC 5.3.1.9). Catalysed by glucose-6-phosphate isomerase: GK2924.
* alpha,alpha'-Trehalose 6-phosphate => D-Glucose + D-Glucose 6-phosphate. H2O + alpha,alpha'-Trehalose 6-phosphate <=> D-Glucose + D-Glucose 6-phosphate (R00837, EC 3.2.1.93). Catalysed by trehalose-6-phosphate hydrolase: treA (GK1746).
* alpha,alpha-Trehalose => alpha,alpha'-Trehalose 6-phosphate. alpha,alpha-Trehalose + Protein N(pi)-phospho-L-histidine <=> alpha,alpha'-Trehalose 6-phosphate + Protein histidine (R02780, EC 2.7.1.201). Catalysed by sugar PTS system EIIA component: GK3446; trehalose PTS system EIIBC or EIIBCA component: GK1747.
* Cellobiose => 6-Phospho-beta-D-glucosyl-(1,4)-D-glucose. Protein N(pi)-phospho-L-histidine + Cellobiose <=> Protein histidine + 6-Phospho-beta-D-glucosyl-(1,4)-D-glucose (R11172, EC 2.7.1.205). Catalysed by cellobiose PTS system EIIA component: GK1858; cellobiose PTS system EIIB component: GK1859; cellobiose PTS system EIIC component: GK1857.
* 6-Phospho-beta-D-glucosyl-(1,4)-D-glucose => D-Glucose 6-phosphate + D-Glucose. 6-Phospho-beta-D-glucosyl-(1,4)-D-glucose + H2O <=> D-Glucose + D-Glucose 6-phosphate (R00839, EC 3.2.1.86). Catalysed by 6-phospho-beta-glucosidase: GK3212; 6-phospho-beta-glucosidase: GK1856, GK2337, GK3214.
* Starch <=> Dextrin + Maltose (R02112, EC 3.2.1.1, 3.2.1.133). Catalysed by alpha-amylase: GK3181; cyclomaltodextrinase / maltogenic alpha-amylase / neopullulanase: GK0703.
* Maltose => D-Glucose. Maltose + H2O <=> 2 D-Glucose (R00028, EC 3.2.1.20). Catalysed by alpha-glucosidase: GK0615.
* Maltose => Maltose 6'-phosphate. Protein N(pi)-phospho-L-histidine + Maltose <=> Protein histidine + Maltose 6'-phosphate (R04111, EC 2.7.1.208). Catalysed by sugar PTS system EIIA component: GK3446.
* Cyclomaltodextrin => Maltodextrin. Cyclomaltodextrin + H2O <=> Maltodextrin (R03122, EC 3.2.1.54). Catalysed by cyclomaltodextrinase / maltogenic alpha-amylase / neopullulanase: GK0703.
* Maltodextrin => Maltose. Maltodextrin + H2O <=> Maltose (R11262, EC 3.2.1.1, 3.2.1.133). Catalysed by alpha-amylase: GK3181; cyclomaltodextrinase / maltogenic alpha-amylase / neopullulanase: GK0703.
* Sucrose => D-Glucose + D-Fructose. Sucrose + H2O <=> D-Fructose + D-Glucose (R00801, EC 3.2.1.20, 3.2.1.26). Catalysed by alpha-glucosidase: GK0615; beta-fructofuranosidase: GK3443.
* D-Fructose => D-Fructose 6-phosphate. ATP + D-Fructose <=> ADP + D-Fructose 6-phosphate (R00760, EC 2.7.1.4). Catalysed by fructokinase: GK3204.
* Sucrose => Sucrose 6-phosphate. Sucrose + Protein N(pi)-phospho-L-histidine <=> Sucrose 6-phosphate + Protein histidine (R00811, EC 2.7.1.211). Catalysed by sucrose PTS system EIIBCA or EIIBC component: GK3444.
* Sucrose 6-phosphate => D-Fructose + D-Glucose 6-phosphate. Sucrose 6-phosphate + H2O <=> D-Fructose + D-Glucose 6-phosphate (R03921, EC 3.2.1.26). Catalysed by beta-fructofuranosidase: GK3443.
